UDP-alpha-D-glucuronate biosynthesis in Gulosibacter chungangensis

Class: Nucleotide-sugar biosynthesis. Proteins placed by automatic annotation (unreviewed entries).

Sub-pathway: UDP-alpha-D-glucuronate from UDP-alpha-D-glucose
Step 1 of 1: UDP-glucose 6-dehydrogenase (EC 1.1.1.22). Genes: F8O05_00215 (A0A7J5BEU4)
  UDP-alpha-D-glucose + 2 NAD(+) + H2O = UDP-alpha-D-glucuronate + 2 NADH + 3 H(+) [RHEA:23596]
